Protein lipoylation via exogenous pathway in Mycoplasmopsis mucosicanis

Class: Protein modification. Proteins placed by automatic annotation (unreviewed entries).

Sub-pathway: protein N(6)-(lipoyl)lysine from lipoate
Step 1 of 2: lipoate--protein ligase (EC 6.3.1.20). Genes: E1I18_03580 (A0A507SHL5), E1I18_02060 (A0A507SIJ1)
  L-lysyl-[lipoyl-carrier protein] + (R)-lipoate + ATP = N(6)-[(R)-lipoyl]-L-lysyl-[lipoyl-carrier protein] + AMP + diphosphate + H(+) [RHEA:49288]
